Chlorella Ohadii GEM (fayazsoleymani/c_ohadii_GEM): pyruvate decarboxylation to acetyl CoA
Organism: Chlorella ohadii
3 reactions and 8 genes.
The model file names no subsystems; reactions are grouped by the subsystem or pathway that their identifiers have in BiGG, VMH, KEGG or MetaCyc, so a group may be only a fragment of its pathway.

1. lipoate acetyltransferase N6-(dihydrolipoyl)lysine:NAD+ oxidoreductase;dihydrolipoyl dehydrogenase;dihydrolipoamide dehydrogenase (RXN0-1132), EC 1.8.1.4
   Pyruvate-dehydrogenase-dihydrolipoate [mitochondrion] + NAD+ [mitochondrion] + 7.07929e-06 prot_KAI7835803.1 [0] → H+ [mitochondrion] + NADH [mitochondrion] + Pyruvate-dehydrogenase-lipoate [mitochondrion]
   Genes: KAI7839906.1

2. pyruvate:[dihydrolipoyllysine-residue acetyltransferase]-lipoyllysine 2-oxidoreductase;pyruvate dehydrogenase;pyruvate dehydrogenase (lipoamide)_mitochondrion (arm_RXN0-1134), EC 1.2.4.1
   H+ [mitochondrion] + pyruvate [mitochondrion] + Pyruvate-dehydrogenase-lipoate [mitochondrion] → pmet_RXN0-1134 [0]
   Genes: KAI7835873.1 and KAI7836675.1 and KAI7839908.1 and KAI7846180.1

3. dihydrolipoamide acetyltransferase;dihydrolipoyllysine-residue acetyltransferase;lipoate acetyltransferase (arm_RXN0-1133), EC 2.3.1.12
   Pyruvate-dehydrogenase-acetylDHlipoyl [mitochondrion] + coenzyme A [mitochondrion] → pmet_RXN0-1133 [0]
   Genes: KAI7841585.1 and KAI7843060.1 and KAI7844732.1

Genes: KAI7839906.1, KAI7841585.1, KAI7843060.1, KAI7844732.1, KAI7835873.1, KAI7836675.1, KAI7839908.1, KAI7846180.1